# Protein translocation > nucleus > nucleocytoplasmic transport > nuclear pore complex (NPC) > nuclear basket > nucleoporin (NUP1/NUP136)

Organism: Populus trichocarpa
Source: MapMan bin assignment (PLAZA 5.0)

Genes assigned to this bin (2):
- LOC7469510 (nuclear pore complex protein NUP1)
- LOC7486875 (nuclear pore complex protein NUP1)

Identifier: 23.5.1.1.5.3
Parent bin: Protein translocation > nucleus > nucleocytoplasmic transport > nuclear pore complex (NPC) > nuclear basket
